Pathway: Fluorobenzoate degradation - Ruegeria sp. THAF33
KEGG pathway rut00364
Organism: Ruegeria sp. THAF33 (Prokaryotes > Bacteria > Alphaproteobacteria > Ruegeria)
Derived from the reference map by orthology, which does not show that the pathway is active here.
Class: Metabolism > Xenobiotics biodegradation and metabolism

Reactions
- Bromoxynil => 3,5-Dibromo-4-hydroxybenzamide. Bromoxynil + H2O <=> 3,5-Dibromo-4-hydroxybenzamide (R07780, EC 4.2.1.84). Catalysed by nitrile hydratase subunit alpha: FIU92_05420; nitrile hydratase subunit beta: FIU92_05425.
- 2-Fluorobenzoate => 2-Fluorocyclohexadiene-cis,cis-1,2-diol-1-carboxylate. 2-Fluorobenzoate + NADH + H+ + Oxygen <=> 2-Fluorocyclohexadiene-cis,cis-1,2-diol-1-carboxylate + NAD+ (R08100, EC 1.14.12.10). Catalysed by benzoate/toluate 1,2-dioxygenase subunit alpha: cbdA (FIU92_22575); benzoate/toluate 1,2-dioxygenase subunit beta: cbdB (FIU92_22570); benzoate/toluate 1,2-dioxygenase reductase component: benC (FIU92_22565).
- 2-Fluorobenzoate => 6-Fluorocyclohexadiene-cis,cis-1,2-diol-1-carboxylate. 2-Fluorobenzoate + NADH + H+ + Oxygen <=> 6-Fluorocyclohexadiene-cis,cis-1,2-diol-1-carboxylate + NAD+ (R08101, EC 1.14.12.10). Catalysed by benzoate/toluate 1,2-dioxygenase subunit alpha: cbdA; benzoate/toluate 1,2-dioxygenase subunit beta: cbdB; benzoate/toluate 1,2-dioxygenase reductase component: benC.
- 3-Fluorocatechol => 2-Fluoro-cis,cis-muconate. 3-Fluorocatechol + Oxygen <=> 2-Fluoro-cis,cis-muconate (R08114, EC 1.13.11.1). Catalysed by catechol 1,2-dioxygenase: npcC (FIU92_22525).
- 4-Fluorocatechol => 3-Fluoro-cis,cis-muconate. 4-Fluorocatechol + Oxygen <=> 3-Fluoro-cis,cis-muconate (R08115, EC 1.13.11.1). Catalysed by catechol 1,2-dioxygenase: npcC.
- 3-Fluoro-cis,cis-muconate <=> 4-Fluoromuconolactone (R08116, EC 5.5.1.1). Catalysed by muconate cycloisomerase: catB1 (FIU92_19990), catB2 (FIU92_22580).
- 3-Fluorobenzoate => 3-Fluorocyclohexadiene-cis,cis-1,2-diol-1-carboxylate. 3-Fluorobenzoate + NADH + Oxygen + H+ <=> 3-Fluorocyclohexadiene-cis,cis-1,2-diol-1-carboxylate + NAD+ (R08108, EC 1.14.12.10). Catalysed by benzoate/toluate 1,2-dioxygenase subunit alpha: cbdA; benzoate/toluate 1,2-dioxygenase subunit beta: cbdB; benzoate/toluate 1,2-dioxygenase reductase component: benC.
- 3-Fluorocyclohexadiene-cis,cis-1,2-diol-1-carboxylate => 3-Fluorocatechol. 3-Fluorocyclohexadiene-cis,cis-1,2-diol-1-carboxylate + NAD+ <=> 3-Fluorocatechol + NADH + CO2 + H+ (R08111, EC 1.3.1.25). Catalysed by dihydroxycyclohexadiene carboxylate dehydrogenase: novJ (FIU92_22560).
- 3-Fluorobenzoate => 5-Fluorocyclohexadiene-cis,cis-1,2-diol-1-carboxylate. 3-Fluorobenzoate + NADH + H+ + Oxygen <=> 5-Fluorocyclohexadiene-cis,cis-1,2-diol-1-carboxylate + NAD+ (R08109, EC 1.14.12.10). Catalysed by benzoate/toluate 1,2-dioxygenase subunit alpha: cbdA; benzoate/toluate 1,2-dioxygenase subunit beta: cbdB; benzoate/toluate 1,2-dioxygenase reductase component: benC.
- 5-Fluorocyclohexadiene-cis,cis-1,2-diol-1-carboxylate => 4-Fluorocatechol. 5-Fluorocyclohexadiene-cis,cis-1,2-diol-1-carboxylate + NAD+ <=> 4-Fluorocatechol + NADH + CO2 + H+ (R08112, EC 1.3.1.25). Catalysed by dihydroxycyclohexadiene carboxylate dehydrogenase: novJ.
- 4-Fluorobenzoate => 4-Fluorocyclohexadiene-cis,cis-1,2-diol-1-carboxylate. 4-Fluorobenzoate + NADH + H+ + Oxygen <=> 4-Fluorocyclohexadiene-cis,cis-1,2-diol-1-carboxylate + NAD+ (R08110, EC 1.14.12.10). Catalysed by benzoate/toluate 1,2-dioxygenase subunit alpha: cbdA; benzoate/toluate 1,2-dioxygenase subunit beta: cbdB; benzoate/toluate 1,2-dioxygenase reductase component: benC.
- 4-Fluorocyclohexadiene-cis,cis-1,2-diol-1-carboxylate => 4-Fluorocatechol. 4-Fluorocyclohexadiene-cis,cis-1,2-diol-1-carboxylate + NAD+ <=> 4-Fluorocatechol + NADH + CO2 + H+ (R08113, EC 1.3.1.25). Catalysed by dihydroxycyclohexadiene carboxylate dehydrogenase: novJ.
